A KEGG organism pathway
Organism: Qipengyuania spongiae (Prokaryotes > Bacteria > Alphaproteobacteria > Qipengyuania)
Genes are placed on KEGG's reference pathway by orthology. The organism may not use every step.

## Reaction sequence 1 (genes listed for only part of it)
Step 1: Sulfur-carrier protein => Adenylyl-[sulfur-carrier protein]. Reaction R07459. No gene is listed for this step.
Step 2: Adenylyl-[sulfur-carrier protein] => Thiocarboxy-[sulfur-carrier protein]. Reaction R07461. No gene is listed for this step.
Step 3: New starting compound: L-Tyrosine => Iminoglycine. Reaction R10246. No gene is listed for this step.
Step 4: 1-Deoxy-D-xylulose 5-phosphate + Iminoglycine + Thiocarboxy-[sulfur-carrier protein] => 2-[(2R,5Z)-2-Carboxy-4-methylthiazol-5(2H)-ylidene]ethyl phosphate. 1-Deoxy-D-xylulose 5-phosphate + Iminoglycine + Thiocarboxy-[sulfur-carrier protein] <=> 2-[(2R,5Z)-2-Carboxy-4-methylthiazol-5(2H)-ylidene]ethyl phosphate + Sulfur-carrier protein + 2 H2O (R10247, EC 2.8.1.10). Catalysed by thiazole synthase: L1F33_02835.
Step 5: 2-[(2R,5Z)-2-Carboxy-4-methylthiazol-5(2H)-ylidene]ethyl phosphate => 2-(2-Carboxy-4-methylthiazol-5-yl)ethyl phosphate. Reaction R09977. No gene is listed for this step.
Step 6: New starting compound: Aminoimidazole ribotide => 4-Amino-2-methyl-5-(phosphooxymethyl)pyrimidine. Aminoimidazole ribotide + S-Adenosyl-L-methionine <=> 4-Amino-2-methyl-5-(phosphooxymethyl)pyrimidine + 5'-Deoxyadenosine + L-Methionine + Formate + CO (R03472, EC 4.1.99.17). Catalysed by phosphomethylpyrimidine synthase: thiC (L1F33_06480).
Step 7: 4-Amino-2-methyl-5-(phosphooxymethyl)pyrimidine => 4-Amino-5-hydroxymethyl-2-methylpyrimidine diphosphate. ATP + 4-Amino-2-methyl-5-(phosphooxymethyl)pyrimidine <=> ADP + 4-Amino-5-hydroxymethyl-2-methylpyrimidine diphosphate (R04509, EC 2.7.4.7). Catalysed by hydroxymethylpyrimidine/phosphomethylpyrimidine kinase: thiD (L1F33_06285).
Step 8: 4-Amino-5-hydroxymethyl-2-methylpyrimidine diphosphate + 2-(2-Carboxy-4-methylthiazol-5-yl)ethyl phosphate => Thiamin monophosphate. 4-Amino-5-hydroxymethyl-2-methylpyrimidine diphosphate + 2-(2-Carboxy-4-methylthiazol-5-yl)ethyl phosphate <=> Thiamin monophosphate + Diphosphate + CO2 (R10712, EC 2.5.1.3). Catalysed by thiamine-phosphate pyrophosphorylase: L1F33_02010, thiE (L1F33_12435).
Step 9: Thiamin monophosphate => Thiamin diphosphate. ATP + Thiamin monophosphate <=> ADP + Thiamin diphosphate (R00617, EC 2.7.4.16). Catalysed by thiamine-monophosphate kinase: thiL (L1F33_09185).

## Reaction sequence 2 (genes listed for only part of it)
Step 1: 5-(2-Hydroxyethyl)-4-methylthiazole => 4-Methyl-5-(2-phosphooxyethyl)thiazole. Reaction R04448. No gene is listed for this step.
Step 2: New starting compound: 4-Amino-5-hydroxymethyl-2-methylpyrimidine => 4-Amino-2-methyl-5-(phosphooxymethyl)pyrimidine. ATP + 4-Amino-5-hydroxymethyl-2-methylpyrimidine <=> ADP + 4-Amino-2-methyl-5-(phosphooxymethyl)pyrimidine (R03471, EC 2.7.1.49). Catalysed by hydroxymethylpyrimidine/phosphomethylpyrimidine kinase: thiD.
Step 3: 4-Amino-2-methyl-5-(phosphooxymethyl)pyrimidine => 4-Amino-5-hydroxymethyl-2-methylpyrimidine diphosphate. Reaction R04509 (thiD), as in step 7 of reaction sequence 1.
Step 4: 4-Amino-5-hydroxymethyl-2-methylpyrimidine diphosphate + 4-Methyl-5-(2-phosphooxyethyl)thiazole => Thiamin monophosphate. 4-Amino-5-hydroxymethyl-2-methylpyrimidine diphosphate + 4-Methyl-5-(2-phosphooxyethyl)thiazole <=> Diphosphate + Thiamin monophosphate (R03223, EC 2.5.1.3). Catalysed by thiamine-phosphate pyrophosphorylase: L1F33_02010, thiE.

## Further reactions
Thiamin monophosphate => Thiamine. Thiamin monophosphate + H2O <=> Thiamine + Orthophosphate (R02135, EC 3.1.3.1). Catalysed by alkaline phosphatase: L1F33_02125.
Thiamin diphosphate => Thiamin triphosphate. Thiamin diphosphate + ADP <=> Thiamin triphosphate + AMP (R11319, EC 2.7.4.3). Catalysed by adenylate kinase: L1F33_07920.
D-Glyceraldehyde 3-phosphate + Pyruvate => 1-Deoxy-D-xylulose 5-phosphate. Pyruvate + D-Glyceraldehyde 3-phosphate <=> 1-Deoxy-D-xylulose 5-phosphate + CO2 (R05636, EC 2.2.1.7). Catalysed by 1-deoxy-D-xylulose-5-phosphate synthase: dxs (L1F33_02495).
[Enzyme]-cysteine + L-Cysteine => [Enzyme]-S-sulfanylcysteine. [Enzyme]-cysteine + L-Cysteine <=> [Enzyme]-S-sulfanylcysteine + L-Alanine (R07460, EC 2.8.1.7). Catalysed by cysteine desulfurase: L1F33_06260, L1F33_06265.

Name of this pathway: Thiamine metabolism - Qipengyuania spongiae
KEGG pathway qsp00730
Class: Metabolism > Metabolism of cofactors and vitamins
